One subsystem of EMBL GEMs Roseobacter litoralis Och 149, a genome-scale metabolic model of Roseobacter litoralis Och 149: 15 reactions and 19 genes.
The model file names no subsystems; reactions are grouped by the subsystem or pathway that their identifiers have in BiGG, VMH, KEGG or MetaCyc, so a group may be only a fragment of its pathway.

- ATP + Alpha-D-Ribose 5-phosphate <-> AMP + H+ + 5-Phospho-alpha-D-ribose 1-diphosphate in the cytosol. Phosphoribosylpyrophosphate synthetase (EC 2.7.6.1), encoded by WP_013962607.1.
- ATP + 5-Phospho-alpha-D-ribose 1-diphosphate -> Diphosphate + 1-(5-Phosphoribosyl)-ATP in the cytosol. ATP phosphoribosyltransferase (EC 2.4.2.17), encoded by WP_013960382.1.
- H2O + 1-(5-Phosphoribosyl)-ATP -> H+ + Diphosphate + 1-(5-Phosphoribosyl)-AMP in the cytosol. Phosphoribosyl-ATP pyrophosphatase (EC 3.6.1.31), encoded by WP_013961866.1 or WP_013962505.1.
- H2O + 1-(5-Phosphoribosyl)-AMP -> 1-(5-Phosphoribosyl)-5-[(5-phosphoribosylamino)methylideneamino]imidazole-4-carboxamide in the cytosol. Phosphoribosyl-AMP cyclohydrolase (EC 3.5.4.19), encoded by WP_013961866.1.
- 1-(5-Phosphoribosyl)-5-[(5-phosphoribosylamino)methylideneamino]imidazole-4-carboxamide <-> 5-[(5-phospho-1-deoxyribulos-1-ylamino)methylideneamino]-1-(5-phosphoribosyl)imidazole-4-carboxamide in the cytosol. 1-(5-phosphoribosyl)-5-[(5-phosphoribosylamino)methylideneamino)imidazole-4-carboxamide isomerase (EC 5.3.1.16), encoded by WP_013962503.1.
- L-Glutamine + 5-[(5-phospho-1-deoxyribulos-1-ylamino)methylideneamino]-1-(5-phosphoribosyl)imidazole-4-carboxamide -> 5-Amino-1-(5-Phospho-D-ribosyl)imidazole-4-carboxamide + D-erythro-1-(Imidazol-4-yl)glycerol 3-phosphate + L-Glutamate + H+ in the cytosol. Imidazole-glycerol-3-phosphate synthase (EC 4.1.3.-), encoded by WP_013962504.1 or (WP_013962500.1 and WP_013962504.1).
- D-erythro-1-(Imidazol-4-yl)glycerol 3-phosphate -> H2O + 3-(Imidazol-4-yl)-2-oxopropyl phosphate in the cytosol. Imidazoleglycerol-phosphate dehydratase (EC 4.2.1.19), encoded by WP_013962499.1.
- L-Glutamate + 3-(Imidazol-4-yl)-2-oxopropyl phosphate -> 2-Oxoglutarate + L-Histidinol phosphate in the cytosol. Histidinol-phosphate transaminase (EC 2.6.1.9), encoded by WP_083825506.1.
- H2O + L-Histidinol phosphate -> L-Histidinol + Phosphate in the cytosol. Histidinol-phosphatase (EC 3.1.3.15), encoded by WP_013961281.1.
- H2O + L-Histidinol + 2 NAD+ -> 3 H+ + L-Histidine + 2 NADH in the cytosol. Histidinol dehydrogenase (EC 1.1.1.23), encoded by WP_013960243.1 or WP_013960457.1 or WP_013960606.1.
- L-Histidine -> Ammonium + Urocanate in the cytosol. Histidase r (EC 4.3.1.3), encoded by WP_013960739.1 or WP_013964088.1.
- H2O + Urocanate -> 4-Imidazolone-5-propanoate in the cytosol. Urocanase (EC 4.2.1.49), encoded by WP_013960735.1.
- H2O + 4-Imidazolone-5-propanoate -> H+ + N-Formimidoyl-L-glutamate in the cytosol. Imidazolonepropionase (EC 3.5.2.7), encoded by WP_013960740.1.
- 2 H+ + H2O + N-Formimidoyl-L-glutamate -> Ammonia + N-Formyl-L-glutamate in the cytosol. FORGLUIH (EC 3.5.3.13), encoded by WP_013960741.1.
- H2O + N-Formyl-L-glutamate -> Formate + L-Glutamate + 2 H+ in the cytosol. N-Formyl-L-glutamate amidohydrolase (EC 3.5.1.68), encoded by WP_013960738.1.

Subsystem: Histidine metabolism